# Geraniol degradation - Streptomyces clavuligerus
KEGG pathway sclf00281
Organism: Streptomyces clavuligerus (Prokaryotes > Bacteria > Actinomycetota > Streptomyces)
Projected from a reference pathway through KEGG orthologs, so not all of it need apply to this organism.
Class: Metabolism > Metabolism of terpenoids and polyketides

Reactions:
* 3-Hydroxy-3-(4-methylpent-3-en-1-yl)glutaryl-CoA => 7-Methyl-3-oxo-6-octenoyl-CoA. 3-Hydroxy-3-(4-methylpent-3-en-1-yl)glutaryl-CoA <=> 7-Methyl-3-oxo-6-octenoyl-CoA + Acetate (R08090, EC 4.1.3.4). Catalysed by hydroxymethylglutaryl-CoA lyase: BB341_18615.
* 7-Methyl-3-oxo-6-octenoyl-CoA => 5-Methylhex-4-enoyl-CoA. 7-Methyl-3-oxo-6-octenoyl-CoA + CoA <=> 5-Methylhex-4-enoyl-CoA + Acetyl-CoA (R08091, EC 2.3.1.16). Catalysed by acetyl-CoA acyltransferase: BB341_04700, BB341_20490.
* (2E)-5-Methylhexa-2,4-dienoyl-CoA => 3-Hydroxy-5-methylhex-4-enoyl-CoA. (2E)-5-Methylhexa-2,4-dienoyl-CoA + H2O <=> 3-Hydroxy-5-methylhex-4-enoyl-CoA (R08093, EC 4.2.1.17). Catalysed by enoyl-CoA hydratase: BB341_28845, BB341_28855, BB341_11630, BB341_21995, BB341_26940; 3-hydroxyacyl-CoA dehydrogenase / enoyl-CoA hydratase / 3-hydroxybutyryl-CoA epimerase: BB341_02940.
* 3-Hydroxy-5-methylhex-4-enoyl-CoA => 5-Methyl-3-oxo-4-hexenoyl-CoA. 3-Hydroxy-5-methylhex-4-enoyl-CoA + NAD+ <=> 5-Methyl-3-oxo-4-hexenoyl-CoA + NADH + H+ (R08094, EC 1.1.1.35). Catalysed by 3-hydroxyacyl-CoA dehydrogenase / enoyl-CoA hydratase / 3-hydroxybutyryl-CoA epimerase: BB341_02940.
* 5-Methyl-3-oxo-4-hexenoyl-CoA => 3-Methylcrotonyl-CoA. 5-Methyl-3-oxo-4-hexenoyl-CoA + CoA <=> 3-Methylcrotonyl-CoA + Acetyl-CoA (R08095, EC 2.3.1.16). Catalysed by acetyl-CoA acyltransferase: BB341_04700, BB341_20490.
